Organism: Canis familiaris

Inferred computationally, by protein orthology, from the curated human pathway; names of forms and residue numbers follow that pathway's proteins.

Steps in order:

1. PHGDH tetramer dehydrogenates 3PG
Reaction: NAD + 3PG => H+ + 3POPA + NADH
Compartment: cytosol
Enzyme or catalyst: PHGDH tetramer, phosphoglycerate dehydrogenase activity (EC 1.1.1.95)
Where:
  3PG = 3-phosphonato-D-glycerate(3-)
  3POPA = 3-phosphonatooxypyruvate(3-)
  PHGDH tetramer = complex of 4 Homologues of PHGDH
  Homologues of PHGDH = any of LOC119863969, LOC119863976
References, PMID: 19235232
Next: step 2
Leads on, in another pathway, to: MDH1 reduces OA

2. PXLP-K200-PSAT1 dimer transfers amino group from L-Glu to 3POPA
Reaction: L-Glu + 3POPA => 2OG + O-P-Ser
Compartment: cytosol
Enzyme or catalyst: PXLP-K200-PSAT1 dimer, O-phospho-L-serine:2-oxoglutarate transaminase activity (EC 2.6.1.52)
Where:
  L-Glu = L-glutamate(1-)
  2OG = 2-oxoglutarate(2-)
  O-P-Ser = O-phosphonato-L-serine(2-)
  PXLP-K200-PSAT1 dimer = complex of 2 PXLP-K200-PSAT1
  PXLP-K200-PSAT1: with N6-pyridoxal phosphate-L-lysine at 200
References, PMID: 12633500
Next: step 3

3. phosphoserine is dephosphorylated
Reaction: O-P-Ser + H2O => Ser + Pi
Compartment: cytosol
Enzyme or catalyst: PSPH:Mg2+ dimer, L-phosphoserine phosphatase activity (EC 3.1.3.3)
Where:
  Ser = L-serine zwitterion
  PSPH:Mg2+ dimer = complex of 2 PSPH, 2 Mg2+
References, PMID: 9188776
Next: step 6, step 4, step 7, step 8

4. L-serine => D-serine
Reaction: Ser => D-Ser
Compartment: cytosol
Enzyme or catalyst: PXLP-K56-SRR dimer, serine racemase activity (EC 5.1.1.18)
Activated by: ATP | Mg2+
Where:
  D-Ser = D-serine zwitterion
  PXLP-K56-SRR dimer = complex of 2 PXLP-K56-SRR
  PXLP-K56-SRR: with N6-pyridoxal phosphate-L-lysine at 56
References, PMID: 12393813, 15536068, 15193426, 20106978, 11054547, 24795622
Next: step 6, step 5

5. D-serine => NH4(+) + pyruvate
Reaction: D-Ser => PYR + NH4+
Compartment: cytosol
Enzyme or catalyst: PXLP-K56-SRR dimer, D-serine ammonia-lyase activity (EC 4.3.1.18)
Activated by: ATP | Mg2+
Where:
  PYR = pyruvate
References, PMID: 12393813, 15536068, 20106978, 11054547, 24795622

6. L-serine => NH4(+) + pyruvate
Reaction: Ser => PYR + NH4+
Compartment: cytosol
Enzyme or catalyst: PXLP-K56-SRR dimer, D-serine ammonia-lyase activity (EC 4.3.1.18)
References, PMID: 12393813, 15536068, 20106978, 24795622

7. SERINC3,5,(1,2,4) transport L-Ser from cytosol to plasma membrane
Reaction: Ser [cytosol] => Ser [plasma membrane]
Enzyme or catalyst: SERINC3,5,(1,2,4) [plasma membrane], molecular carrier activity
Where:
  SERINC3,5,(1,2,4) = any of SERINC3, SERINC5, SERINC1, SERINC2, SERINC4
References, PMID: 16120614, 26416733, 26703715

8. L-serine => NH4(+) + pyruvate
Reaction: Ser => PYR + NH4+
Compartment: cytosol
Enzyme or catalyst: PXLP-SDS dimers, L-serine ammonia-lyase activity (EC 4.3.1.17)
Where:
  PXLP-SDS dimers = any of PXLP-K41-SDS dimer, PXLP-K48-SDSL dimer
  PXLP-K41-SDS dimer = complex of 2 PXLP-K41-SDS
  PXLP-K41-SDS: with N6-pyridoxal phosphate-L-lysine at 41
  PXLP-K48-SDSL dimer = complex of 2 PXLP-K48-SDSL
  PXLP-K48-SDSL: with N6-pyridoxal phosphate-L-lysine at 48
References, PMID: 16580895, 18342636

Genes (12): LOC119863969, LOC119863976, PSAT1, PSPH, SDS, SDSL, SERINC1, SERINC2, SERINC3, SERINC4, SERINC5, SRR

These steps make up the pathway: Serine metabolism
Reactome R-CFA-977347; GO: obsolete alpha-amino acid metabolic process (GO:1901605)

Parent pathway: Amino acid and derivative metabolism

References, PMID: 15021249